Protein homeostasis > proteolysis > cysteine-type peptidase activities > C15-class pyrrolidone-carboxylate peptidase
Zea mays, MapMan bin assignment (MapMan store resource 537)

Identifier: 19.4.1.4
Parent bin: Protein homeostasis > proteolysis > cysteine-type peptidase activities

Genes assigned to this bin (3):
- LOC100276484 (pyrrolidone-carboxylate peptidase)
- LOC100283087 (pyrrolidone carboxyl peptidase)
- LOC103635345 (uncharacterized LOC103635345)
